Protein biosynthesis > organelle machinery > mitochondrial ribosome > large ribosomal subunit proteome > component mtRPL23
Avicennia marina, MapMan bin assignment (PLAZA 5.0)

Identifier: 17.7.1.1.22
Parent bin: Protein biosynthesis > organelle machinery > mitochondrial ribosome > large ribosomal subunit proteome

Genes assigned to this bin (1):
- MSTRG.2568
